Organism: Rattus norvegicus (translated from human by orthology)
Evidence: text mining, prediction, high-throughput screens or automatic expansion of pathway diagrams; not curated as such by hand

Text-mined or predicted regulation:
1. Transcription factors without a cited paper, each regulates transcription of [this gene product]: E2f4, Ets1, Fos, Hnf4a, Tfap2c [PAZAR, DoRothEA confidence D]; Gata2 [JASPAR, PAZAR, DoRothEA confidence C]; Gata3 [HOCOMOCO, JASPAR, PAZAR, DoRothEA confidence C]

Target: Tubg2
Identifier: A0A8I6A8A1